Organism: Flavobacterium crocinum. Proteins placed by automatic annotation (unreviewed entries).

Sub-pathway: chorismate from D-erythrose 4-phosphate and phosphoenolpyruvate
Step 3 of 7: 3-dehydroquinate dehydratase (EC 4.2.1.10). Genes: aroQ (HYN56_00675, A0A2S1YFJ0)
  3-dehydroquinate = 3-dehydroshikimate + H2O [RHEA:21096]
Step 5 of 7: shikimate kinase (EC 2.7.1.71). Genes: aroK (HYN56_00270, A0A2S1YFB2)
  shikimate + ATP = 3-phosphoshikimate + ADP + H(+) [RHEA:13121]
Step 6 of 7: 3-phosphoshikimate 1-carboxyvinyltransferase (EC 2.5.1.19). Genes: aroA (HYN56_02585, A0A2S1YGJ8)
  3-phosphoshikimate + phosphoenolpyruvate = 5-O-(1-carboxyvinyl)-3-phosphoshikimate + phosphate [RHEA:21256]
Step 7 of 7: chorismate synthase (EC 4.2.3.5). Genes: aroC (HYN56_22050, A0A2S1YRS1)
  5-O-(1-carboxyvinyl)-3-phosphoshikimate = chorismate + phosphate [RHEA:21020]

Pathway: chorismate biosynthesis (metabolic intermediate biosynthesis) in Flavobacterium crocinum.
